Organism: Adhaeribacter arboris. Proteins placed by automatic annotation (unreviewed entries).

Sub-pathway: pyridoxal 5'-phosphate from pyridoxine 5'-phosphate
Step 1 of 1: pyridoxal 5'-phosphate synthase (EC 1.4.3.5). Genes: pdxH (AHMF7605_03265, A0A2T2YAT7)
  pyridoxine 5'-phosphate + O2 = pyridoxal 5'-phosphate + H2O2 [RHEA:15149]
  pyridoxamine 5'-phosphate + O2 + H2O = pyridoxal 5'-phosphate + H2O2 + NH4(+) [RHEA:15817]

Pathway: pyridoxal 5'-phosphate salvage (cofactor metabolism) in Adhaeribacter arboris.
